Clusters of the STRING functional association network
Organism: Calidris pugnax

Secretion of lysosomal enzymes, and Nucleotide-sugar transporter: GNPTAB (N-acetylglucosamine-1-phosphate transferase subunits alpha and beta); NAGPA (N-acetylglucosamine-1-phosphodiester alpha-N-acetylglucosaminidase); SLC35A1 (Solute carrier family 35 member A1); SPPL3 (Signal peptide peptidase like 3); GOLPH3L (Golgi phosphoprotein 3 like)
Glycosaminoglycan biosynthesis - heparan sulfate / heparin, and Proteoglycan: XYLT1 (Xylosyltransferase 1); HS3ST1 (Heparan sulfate-glucosamine 3-sulfotransferase 1); NDST1 (N-deacetylase and N-sulfotransferase 1); SDC2 (Syndecan 2); XYLT2 (Xylosyltransferase 2); HS2ST1 (Heparan sulfate 2-O-sulfotransferase 1); LOC106894095 (Heparan sulfate glucosamine 3-O-sulfotransferase 3B1-like); EXTL2 (Exostosin like glycosyltransferase 2); ENSCPUP00000006226 (annotation not available); EXTL3 (Exostosin like glycosyltransferase 3); GLCE (Glucuronic acid epimerase); LOC106896095 (Heparan sulfate glucosamine 3-O-sulfotransferase 3B1-like); EXT1 (Exostosin glycosyltransferase 1); B4GALT7 (Beta-1,4-galactosyltransferase 7); HS3ST5 (Heparan sulfate-glucosamine 3-sulfotransferase 5); ENSCPUP00000013217 (annotation not available); SDC4 (Syndecan 4); NDST2 (N-deacetylase and N-sulfotransferase 2); HS3ST6 (Heparan sulfate-glucosamine 3-sulfotransferase 6); NDST3 (Bifunctional heparan sulfate N-deacetylase/N-sulfotransferase 3); NDST4 (Bifunctional heparan sulfate N-deacetylase/N-sulfotransferase 4); EXT2 (Exostosin glycosyltransferase 2); B3GALT6 (Beta-1,3-galactosyltransferase 6); SDC3 (Syndecan 3); HS6ST2 (Heparan sulfate 6-O-sulfotransferase 2); GPC4 (Glypican 4); EXTL1 (Exostosin like glycosyltransferase 1); GPC6 (Glypican 6); HS6ST3 (Heparan sulfate 6-O-sulfotransferase 3); HS3ST2 (Heparan sulfate-glucosamine 3-sulfotransferase 2); GPC1 (Glypican 1); ENSCPUP00000025844 (annotation not available); ENSCPUP00000027243 (annotation not available); HS6ST1 (Heparan sulfate 6-O-sulfotransferase 1)
Glycosaminoglycan biosynthesis - heparan sulfate / heparin, and Proteoglycan: XYLT1 (Xylosyltransferase 1); NDST1 (N-deacetylase and N-sulfotransferase 1); SDC2 (Syndecan 2); XYLT2 (Xylosyltransferase 2); HS2ST1 (Heparan sulfate 2-O-sulfotransferase 1); EXTL2 (Exostosin like glycosyltransferase 2); ENSCPUP00000006226 (annotation not available); EXTL3 (Exostosin like glycosyltransferase 3); GLCE (Glucuronic acid epimerase); EXT1 (Exostosin glycosyltransferase 1); B4GALT7 (Beta-1,4-galactosyltransferase 7); SDC4 (Syndecan 4); NDST2 (N-deacetylase and N-sulfotransferase 2); NDST3 (Bifunctional heparan sulfate N-deacetylase/N-sulfotransferase 3); NDST4 (Bifunctional heparan sulfate N-deacetylase/N-sulfotransferase 4); EXT2 (Exostosin glycosyltransferase 2); B3GALT6 (Beta-1,3-galactosyltransferase 6); SDC3 (Syndecan 3); HS6ST2 (Heparan sulfate 6-O-sulfotransferase 2); GPC4 (Glypican 4); EXTL1 (Exostosin like glycosyltransferase 1); GPC6 (Glypican 6); GPC1 (Glypican 1); ENSCPUP00000025844 (annotation not available)
HS-GAG biosynthesis: NDST1 (N-deacetylase and N-sulfotransferase 1); SDC2 (Syndecan 2); HS2ST1 (Heparan sulfate 2-O-sulfotransferase 1); EXTL2 (Exostosin like glycosyltransferase 2); ENSCPUP00000006226 (annotation not available); EXTL3 (Exostosin like glycosyltransferase 3); GLCE (Glucuronic acid epimerase); EXT1 (Exostosin glycosyltransferase 1); SDC4 (Syndecan 4); NDST2 (N-deacetylase and N-sulfotransferase 2); NDST3 (Bifunctional heparan sulfate N-deacetylase/N-sulfotransferase 3); NDST4 (Bifunctional heparan sulfate N-deacetylase/N-sulfotransferase 4); EXT2 (Exostosin glycosyltransferase 2); SDC3 (Syndecan 3); GPC4 (Glypican 4); EXTL1 (Exostosin like glycosyltransferase 1); GPC6 (Glypican 6); GPC1 (Glypican 1); ENSCPUP00000025844 (annotation not available)
Proteoglycan, and Heparan sulfate proteoglycan biosynthetic process, polysaccharide chain biosynthetic process: NDST1 (N-deacetylase and N-sulfotransferase 1); SDC2 (Syndecan 2); HS2ST1 (Heparan sulfate 2-O-sulfotransferase 1); ENSCPUP00000006226 (annotation not available); GLCE (Glucuronic acid epimerase); SDC4 (Syndecan 4); NDST2 (N-deacetylase and N-sulfotransferase 2); NDST3 (Bifunctional heparan sulfate N-deacetylase/N-sulfotransferase 3); NDST4 (Bifunctional heparan sulfate N-deacetylase/N-sulfotransferase 4); SDC3 (Syndecan 3); GPC4 (Glypican 4); GPC6 (Glypican 6); GPC1 (Glypican 1); ENSCPUP00000025844 (annotation not available)
Proteoglycan: SDC2 (Syndecan 2); ENSCPUP00000006226 (annotation not available); SDC4 (Syndecan 4); SDC3 (Syndecan 3); GPC6 (Glypican 6)
Heparan sulfate-N-deacetylase: NDST1 (N-deacetylase and N-sulfotransferase 1); GLCE (Glucuronic acid epimerase); NDST2 (N-deacetylase and N-sulfotransferase 2); NDST3 (Bifunctional heparan sulfate N-deacetylase/N-sulfotransferase 3); NDST4 (Bifunctional heparan sulfate N-deacetylase/N-sulfotransferase 4)
Exostosin family, and UDP-N-acetylgalactosamine metabolic process: EXTL2 (Exostosin like glycosyltransferase 2); EXTL3 (Exostosin like glycosyltransferase 3); EXT1 (Exostosin glycosyltransferase 1); EXT2 (Exostosin glycosyltransferase 2); EXTL1 (Exostosin like glycosyltransferase 1)
Mixed, incl. Intermediate filament, and Transglutaminase-like superfamily: LAS1L (LAS1 like ribosome biogenesis factor); RHBDL3 (Rhomboid like 3); DES (Desmin); ENSCPUP00000002782 (annotation not available); ENSCPUP00000002787 (annotation not available); ENSCPUP00000002792 (annotation not available); TMPO (Thymopoietin); LEMD3 (LEM domain containing 3); TEX10 (Testis expressed 10); ENSCPUP00000009249 (annotation not available); WDR18 (WD repeat domain 18); ARHGAP39 (Rho GTPase activating protein 39); LOC106902910 (Kyphoscoliosis peptidase-like); ENSCPUP00000014455 (annotation not available); LOC106890209 (Vimentin); C20orf27 (Chromosome unknown open reading frame, human C20orf27); GFAP (Glial fibrillary acidic protein); ENSCPUP00000015850 (annotation not available); ENSCPUP00000015851 (annotation not available); KY (Kyphoscoliosis peptidase); DCLK2 (Doublecortin like kinase 2); LMNB2 (Lamin B2); FBXW8 (F-box and WD repeat domain containing 8); LOC106900811 (Aquaporin-12-like); SENP5 (SUMO specific peptidase 5); MYOM3 (Myomesin 3); LOC106899389 (Rho GTPase-activating protein 39-like); LMNB1 (Lamin B1); ENSCPUP00000026839 (annotation not available); SYNC (Syncoilin, intermediate filament protein); LOC106889600 (lamin-L(III)-like); NOL9 (Nucleolar protein 9); FAM169B (Family with sequence similarity 169 member B); SYNM (Synemin); ENSCPUP00000028399 (annotation not available)
Heparan sulfate sulfotransferase activity: HS3ST1 (Heparan sulfate-glucosamine 3-sulfotransferase 1); LOC106894095 (Heparan sulfate glucosamine 3-O-sulfotransferase 3B1-like); LOC106896095 (Heparan sulfate glucosamine 3-O-sulfotransferase 3B1-like); HS3ST5 (Heparan sulfate-glucosamine 3-sulfotransferase 5); HS3ST2 (Heparan sulfate-glucosamine 3-sulfotransferase 2)
Mixed, incl. Intermediate filament head (DNA binding) region, and Transglutaminase-like superfamily: LAS1L (LAS1 like ribosome biogenesis factor); RHBDL3 (Rhomboid like 3); DES (Desmin); ENSCPUP00000002782 (annotation not available); ENSCPUP00000002787 (annotation not available); ENSCPUP00000002792 (annotation not available); TEX10 (Testis expressed 10); ENSCPUP00000009249 (annotation not available); WDR18 (WD repeat domain 18); LOC106902910 (Kyphoscoliosis peptidase-like); ENSCPUP00000014455 (annotation not available); LOC106890209 (Vimentin); C20orf27 (Chromosome unknown open reading frame, human C20orf27); GFAP (Glial fibrillary acidic protein); ENSCPUP00000015850 (annotation not available); ENSCPUP00000015851 (annotation not available); KY (Kyphoscoliosis peptidase); DCLK2 (Doublecortin like kinase 2); FBXW8 (F-box and WD repeat domain containing 8); LOC106900811 (Aquaporin-12-like); SENP5 (SUMO specific peptidase 5); MYOM3 (Myomesin 3); ENSCPUP00000026839 (annotation not available); SYNC (Syncoilin, intermediate filament protein); NOL9 (Nucleolar protein 9); SYNM (Synemin); ENSCPUP00000028399 (annotation not available)
Signal-anchor, and N-acetylglucosamine 6-O-sulfotransferase activity: CHPF (Chondroitin polymerizing factor); CHST12 (Carbohydrate sulfotransferase 12); CSGALNACT1 (Chondroitin sulfate N-acetylgalactosaminyltransferase 1); CHST10 (Carbohydrate sulfotransferase 10); CHST2 (Carbohydrate sulfotransferase 2); DSEL (Dermatan sulfate epimerase like); LOC106896931 (Galactosylgalactosylxylosylprotein 3-beta-glucuronosyltransferase 1-li); CHPF2 (Chondroitin polymerizing factor 2); CHST8 (Carbohydrate sulfotransferase 8); CHST11 (Carbohydrate sulfotransferase 11); CSGALNACT2 (Chondroitin sulfate N-acetylgalactosaminyltransferase 2); ENSCPUP00000015923 (annotation not available); LOC106888248 (Carbohydrate sulfotransferase 5-like); CHST3 (Carbohydrate sulfotransferase 3); LOC106892846 (Carbohydrate sulfotransferase 9-like); CSPG4 (Chondroitin sulfate proteoglycan 4); B3GAT2 (Beta-1,3-glucuronyltransferase 2); CHST14 (Carbohydrate sulfotransferase 14); B4GALNT4 (beta-1,4-N-acetyl-galactosaminyltransferase 4); LOC106893007 (Carbohydrate sulfotransferase 9-like); CHSY1 (Chondroitin sulfate synthase 1); CHSY3 (Chondroitin sulfate synthase 3); CHST9 (Carbohydrate sulfotransferase 9); B3GAT1 (Beta-1,3-glucuronyltransferase 1); CHST15 (Carbohydrate sulfotransferase 15); B4GALNT3 (beta-1,4-N-acetyl-galactosaminyltransferase 3); CHST13 (Carbohydrate sulfotransferase 13)
Mixed, incl. Intermediate filament head (DNA binding) region, and Intermediate filament binding: RHBDL3 (Rhomboid like 3); DES (Desmin); ENSCPUP00000009249 (annotation not available); ENSCPUP00000014455 (annotation not available); LOC106890209 (Vimentin); C20orf27 (Chromosome unknown open reading frame, human C20orf27); GFAP (Glial fibrillary acidic protein); ENSCPUP00000015850 (annotation not available); ENSCPUP00000015851 (annotation not available); DCLK2 (Doublecortin like kinase 2); MYOM3 (Myomesin 3); ENSCPUP00000026839 (annotation not available); SYNC (Syncoilin, intermediate filament protein); SYNM (Synemin)
Signal-anchor: CHPF (Chondroitin polymerizing factor); CHST12 (Carbohydrate sulfotransferase 12); CSGALNACT1 (Chondroitin sulfate N-acetylgalactosaminyltransferase 1); CHST10 (Carbohydrate sulfotransferase 10); LOC106896931 (Galactosylgalactosylxylosylprotein 3-beta-glucuronosyltransferase 1-li); CHPF2 (Chondroitin polymerizing factor 2); CHST8 (Carbohydrate sulfotransferase 8); CHST11 (Carbohydrate sulfotransferase 11); CSGALNACT2 (Chondroitin sulfate N-acetylgalactosaminyltransferase 2); LOC106892846 (Carbohydrate sulfotransferase 9-like); CSPG4 (Chondroitin sulfate proteoglycan 4); B3GAT2 (Beta-1,3-glucuronyltransferase 2); B4GALNT4 (beta-1,4-N-acetyl-galactosaminyltransferase 4); LOC106893007 (Carbohydrate sulfotransferase 9-like); CHSY1 (Chondroitin sulfate synthase 1); CHSY3 (Chondroitin sulfate synthase 3); CHST9 (Carbohydrate sulfotransferase 9); B3GAT1 (Beta-1,3-glucuronyltransferase 1); B4GALNT3 (beta-1,4-N-acetyl-galactosaminyltransferase 3); CHST13 (Carbohydrate sulfotransferase 13)
Chondroitin sulfate proteoglycan biosynthetic process: CHPF (Chondroitin polymerizing factor); CHST12 (Carbohydrate sulfotransferase 12); CSGALNACT1 (Chondroitin sulfate N-acetylgalactosaminyltransferase 1); CHST10 (Carbohydrate sulfotransferase 10); LOC106896931 (Galactosylgalactosylxylosylprotein 3-beta-glucuronosyltransferase 1-li); CHPF2 (Chondroitin polymerizing factor 2); CHST11 (Carbohydrate sulfotransferase 11); CSGALNACT2 (Chondroitin sulfate N-acetylgalactosaminyltransferase 2); CSPG4 (Chondroitin sulfate proteoglycan 4); B3GAT2 (Beta-1,3-glucuronyltransferase 2); CHSY1 (Chondroitin sulfate synthase 1); CHSY3 (Chondroitin sulfate synthase 3); B3GAT1 (Beta-1,3-glucuronyltransferase 1); CHST13 (Carbohydrate sulfotransferase 13)
glucuronosyl-N-acetylgalactosaminyl-proteoglycan 4-beta-N-acetylgalactosaminyltransferase activity: CHPF (Chondroitin polymerizing factor); CSGALNACT1 (Chondroitin sulfate N-acetylgalactosaminyltransferase 1); CHPF2 (Chondroitin polymerizing factor 2); CSGALNACT2 (Chondroitin sulfate N-acetylgalactosaminyltransferase 2); CHSY1 (Chondroitin sulfate synthase 1); CHSY3 (Chondroitin sulfate synthase 3)
Galactosylgalactosylxylosylprotein 3-beta-glucuronosyltransferase activity, and Chondroitin 4-sulfotransferase activity: CHST12 (Carbohydrate sulfotransferase 12); CHST10 (Carbohydrate sulfotransferase 10); LOC106896931 (Galactosylgalactosylxylosylprotein 3-beta-glucuronosyltransferase 1-li); B3GAT2 (Beta-1,3-glucuronyltransferase 2); B3GAT1 (Beta-1,3-glucuronyltransferase 1)
Domain in bacterial beta-glucosidases other glycosidases, glycosyltransferases, proteases, amidases, yeast adhesins, and bacterial toxins., and N-acetylgalactosamine 4-O-sulfotransferase activity: CHST8 (Carbohydrate sulfotransferase 8); LOC106892846 (Carbohydrate sulfotransferase 9-like); B4GALNT4 (beta-1,4-N-acetyl-galactosaminyltransferase 4); CHST9 (Carbohydrate sulfotransferase 9); B4GALNT3 (beta-1,4-N-acetyl-galactosaminyltransferase 3)
Intermediate filament binding, and Intermediate filament head (DNA binding) region: ENSCPUP00000014455 (annotation not available); LOC106890209 (Vimentin); GFAP (Glial fibrillary acidic protein); ENSCPUP00000026839 (annotation not available); SYNC (Syncoilin, intermediate filament protein); SYNM (Synemin)
N-acetylglucosamine 6-O-sulfotransferase activity, and Dermatan sulfate proteoglycan metabolic process: CHST2 (Carbohydrate sulfotransferase 2); DSEL (Dermatan sulfate epimerase like); ENSCPUP00000015923 (annotation not available); LOC106888248 (Carbohydrate sulfotransferase 5-like); CHST3 (Carbohydrate sulfotransferase 3); CHST14 (Carbohydrate sulfotransferase 14); CHST15 (Carbohydrate sulfotransferase 15)
7-methylguanosine mRNA capping: RNMT (RNA guanine-7 methyltransferase); RNGTT (RNA guanylyltransferase and 5'-phosphatase); CMTR2 (Cap methyltransferase 2); UST (Uronyl 2-sulfotransferase); RAMAC (RNA guanine-7 methyltransferase activating subunit)
Mixed, incl. SCP / Tpx-1 / Ag5 / PR-1 / Sc7 family of extracellular domains., and GID complex: ENSCPUP00000000190 (annotation not available); FBXO34 (F-box protein 34); FBXL2 (F-box and leucine rich repeat protein 2); FBXO3 (F-box protein 3); RANBP9 (RAN binding protein 9); R3HDML (R3H domain containing like); PAWR (Pro-apoptotic WT1 regulator); MAP3K12 (Mitogen-activated protein kinase kinase kinase 12); GLIPR1 (GLI pathogenesis related 1); ENSCPUP00000004990 (annotation not available); ENSCPUP00000004994 (annotation not available); LOC106900994 (GLIPR1-like protein 1); LOC106884769 (Nodal modulator 1); LOC106896736 (Protein ADP-ribosylarginine hydrolase-like); FBXO10 (F-box protein 10); GLIPR2 (GLI pathogenesis related 2); YPEL1 (Yippee like 1); LOC106896094 (Muskelin); MAEA (Macrophage erythroblast attacher); GID8 (GID complex subunit 8 homolog); CMAS (Cytidine monophosphate N-acetylneuraminic acid synthetase); RMND5A (Required for meiotic nuclear division 5 homolog A); CRISPLD2 (Cysteine rich secretory protein LCCL domain containing 2); FBXO31 (F-box protein 31); FBXO41 (F-box protein 41); RANBP10 (RAN binding protein 10); GID4 (GID complex subunit 4 homolog); DUSP14 (Dual specificity phosphatase 14); MAP3K13 (Mitogen-activated protein kinase kinase kinase 13); ARMC8 (Armadillo repeat containing 8); NDUFA11 (NADH:ubiquinone oxidoreductase subunit A11); KLHL33 (Kelch like family member 33); SPSB1 (splA/ryanodine receptor domain and SOCS box containing 1); FBXO45 (F-box protein 45); FBXO16 (F-box protein 16); LOC106885815 (Cysteine-rich venom protein pseudechetoxin-like); LOC106885813 (Cysteine-rich venom protein TEL1-like); GLYATL3 (glycine-N-acyltransferase like 3); SPSB4 (splA/ryanodine receptor domain and SOCS box containing 4); TULP4 (TUB like protein 4); LOC106889365 (F-box only protein 22-like); FBXO22 (F-box protein 22); ENSCPUP00000022440 (annotation not available); YPEL4 (Yippee like 4); YPEL5 (Yippee like 5); ENSCPUP00000024106 (annotation not available); PI15 (Peptidase inhibitor 15); CRISPLD1 (Cysteine rich secretory protein LCCL domain containing 1); ENSCPUP00000024548 (annotation not available); ENSCPUP00000024634 (annotation not available); LOC106892226 (Chromosome unknown open reading frame, human C11orf91); SPSB3 (splA/ryanodine receptor domain and SOCS box containing 3); NANS (N-acetylneuraminate synthase); WDR26 (WD repeat domain 26); ZMYND19 (Zinc finger MYND-type containing 19); YPEL2 (Yippee like 2); POLDIP2 (DNA polymerase delta interacting protein 2)
Mixed, incl. SCP / Tpx-1 / Ag5 / PR-1 / Sc7 family of extracellular domains., and GID complex: ENSCPUP00000000190 (annotation not available); RANBP9 (RAN binding protein 9); R3HDML (R3H domain containing like); GLIPR1 (GLI pathogenesis related 1); ENSCPUP00000004990 (annotation not available); ENSCPUP00000004994 (annotation not available); LOC106900994 (GLIPR1-like protein 1); GLIPR2 (GLI pathogenesis related 2); YPEL1 (Yippee like 1); LOC106896094 (Muskelin); MAEA (Macrophage erythroblast attacher); GID8 (GID complex subunit 8 homolog); CMAS (Cytidine monophosphate N-acetylneuraminic acid synthetase); RMND5A (Required for meiotic nuclear division 5 homolog A); CRISPLD2 (Cysteine rich secretory protein LCCL domain containing 2); RANBP10 (RAN binding protein 10); GID4 (GID complex subunit 4 homolog); ARMC8 (Armadillo repeat containing 8); LOC106885815 (Cysteine-rich venom protein pseudechetoxin-like); LOC106885813 (Cysteine-rich venom protein TEL1-like); ENSCPUP00000022440 (annotation not available); YPEL4 (Yippee like 4); YPEL5 (Yippee like 5); PI15 (Peptidase inhibitor 15); CRISPLD1 (Cysteine rich secretory protein LCCL domain containing 1); NANS (N-acetylneuraminate synthase); WDR26 (WD repeat domain 26); ZMYND19 (Zinc finger MYND-type containing 19); YPEL2 (Yippee like 2)
Mixed, incl. GID complex, and Yippee zinc-binding/DNA-binding /Mis18, centromere assembly: ENSCPUP00000000190 (annotation not available); RANBP9 (RAN binding protein 9); LOC106900994 (GLIPR1-like protein 1); YPEL1 (Yippee like 1); LOC106896094 (Muskelin); MAEA (Macrophage erythroblast attacher); GID8 (GID complex subunit 8 homolog); RMND5A (Required for meiotic nuclear division 5 homolog A); RANBP10 (RAN binding protein 10); GID4 (GID complex subunit 4 homolog); ARMC8 (Armadillo repeat containing 8); YPEL5 (Yippee like 5); WDR26 (WD repeat domain 26); ZMYND19 (Zinc finger MYND-type containing 19); YPEL2 (Yippee like 2)
Mixed, incl. GID complex, and CT11-RanBPM: ENSCPUP00000000190 (annotation not available); RANBP9 (RAN binding protein 9); LOC106896094 (Muskelin); MAEA (Macrophage erythroblast attacher); GID8 (GID complex subunit 8 homolog); RMND5A (Required for meiotic nuclear division 5 homolog A); RANBP10 (RAN binding protein 10); GID4 (GID complex subunit 4 homolog); ARMC8 (Armadillo repeat containing 8); WDR26 (WD repeat domain 26)
GID complex, and Positive regulation of canonical Wnt signaling pathway: GID8 (GID complex subunit 8 homolog); RMND5A (Required for meiotic nuclear division 5 homolog A); GID4 (GID complex subunit 4 homolog); ARMC8 (Armadillo repeat containing 8); WDR26 (WD repeat domain 26)
SCP / Tpx-1 / Ag5 / PR-1 / Sc7 family of extracellular domains., and MobA-like NTP transferase domain: R3HDML (R3H domain containing like); GLIPR1 (GLI pathogenesis related 1); ENSCPUP00000004990 (annotation not available); ENSCPUP00000004994 (annotation not available); GLIPR2 (GLI pathogenesis related 2); CMAS (Cytidine monophosphate N-acetylneuraminic acid synthetase); LOC106885815 (Cysteine-rich venom protein pseudechetoxin-like); LOC106885813 (Cysteine-rich venom protein TEL1-like); PI15 (Peptidase inhibitor 15); NANS (N-acetylneuraminate synthase)
SCP / Tpx-1 / Ag5 / PR-1 / Sc7 family of extracellular domains., and MobA-like NTP transferase domain: GLIPR1 (GLI pathogenesis related 1); GLIPR2 (GLI pathogenesis related 2); CMAS (Cytidine monophosphate N-acetylneuraminic acid synthetase); PI15 (Peptidase inhibitor 15); NANS (N-acetylneuraminate synthase)
Mixed, incl. Central nervous system projection neuron axonogenesis, and A Receptor for Ubiquitination Targets: FBXO34 (F-box protein 34); FBXL2 (F-box and leucine rich repeat protein 2); FBXO3 (F-box protein 3); PAWR (Pro-apoptotic WT1 regulator); MAP3K12 (Mitogen-activated protein kinase kinase kinase 12); LOC106884769 (Nodal modulator 1); LOC106896736 (Protein ADP-ribosylarginine hydrolase-like); FBXO10 (F-box protein 10); FBXO31 (F-box protein 31); FBXO41 (F-box protein 41); DUSP14 (Dual specificity phosphatase 14); MAP3K13 (Mitogen-activated protein kinase kinase kinase 13); NDUFA11 (NADH:ubiquinone oxidoreductase subunit A11); KLHL33 (Kelch like family member 33); SPSB1 (splA/ryanodine receptor domain and SOCS box containing 1); FBXO45 (F-box protein 45); FBXO16 (F-box protein 16); GLYATL3 (glycine-N-acyltransferase like 3); SPSB4 (splA/ryanodine receptor domain and SOCS box containing 4); TULP4 (TUB like protein 4); LOC106889365 (F-box only protein 22-like); FBXO22 (F-box protein 22); ENSCPUP00000024106 (annotation not available); ENSCPUP00000024548 (annotation not available); ENSCPUP00000024634 (annotation not available); LOC106892226 (Chromosome unknown open reading frame, human C11orf91); SPSB3 (splA/ryanodine receptor domain and SOCS box containing 3); POLDIP2 (DNA polymerase delta interacting protein 2)
Mixed, incl. Branchiomotor neuron axon guidance, and ApaG domain: FBXL2 (F-box and leucine rich repeat protein 2); FBXO3 (F-box protein 3); PAWR (Pro-apoptotic WT1 regulator); MAP3K12 (Mitogen-activated protein kinase kinase kinase 12); FBXO10 (F-box protein 10); FBXO41 (F-box protein 41); DUSP14 (Dual specificity phosphatase 14); MAP3K13 (Mitogen-activated protein kinase kinase kinase 13); SPSB1 (splA/ryanodine receptor domain and SOCS box containing 1); FBXO45 (F-box protein 45); FBXO16 (F-box protein 16); GLYATL3 (glycine-N-acyltransferase like 3); SPSB4 (splA/ryanodine receptor domain and SOCS box containing 4); TULP4 (TUB like protein 4); ENSCPUP00000024106 (annotation not available); ENSCPUP00000024548 (annotation not available); ENSCPUP00000024634 (annotation not available); LOC106892226 (Chromosome unknown open reading frame, human C11orf91); SPSB3 (splA/ryanodine receptor domain and SOCS box containing 3); POLDIP2 (DNA polymerase delta interacting protein 2)
Mixed, incl. Branchiomotor neuron axon guidance, and JUN kinase kinase kinase activity: PAWR (Pro-apoptotic WT1 regulator); MAP3K12 (Mitogen-activated protein kinase kinase kinase 12); MAP3K13 (Mitogen-activated protein kinase kinase kinase 13); SPSB1 (splA/ryanodine receptor domain and SOCS box containing 1); FBXO45 (F-box protein 45); SPSB4 (splA/ryanodine receptor domain and SOCS box containing 4); TULP4 (TUB like protein 4); ENSCPUP00000024106 (annotation not available); ENSCPUP00000024548 (annotation not available); ENSCPUP00000024634 (annotation not available); SPSB3 (splA/ryanodine receptor domain and SOCS box containing 3)
Branchiomotor neuron axon guidance, and Anterior commissure morphogenesis: MAP3K13 (Mitogen-activated protein kinase kinase kinase 13); FBXO45 (F-box protein 45); ENSCPUP00000024106 (annotation not available); ENSCPUP00000024548 (annotation not available); ENSCPUP00000024634 (annotation not available)
Mixed, incl. Positive regulation of response to reactive oxygen species, and Tub family: PAWR (Pro-apoptotic WT1 regulator); SPSB1 (splA/ryanodine receptor domain and SOCS box containing 1); SPSB4 (splA/ryanodine receptor domain and SOCS box containing 4); TULP4 (TUB like protein 4); SPSB3 (splA/ryanodine receptor domain and SOCS box containing 3)
Mixed, incl. ApaG domain , and Leucine-rich repeat - CC (cysteine-containing) subfamily: FBXL2 (F-box and leucine rich repeat protein 2); FBXO3 (F-box protein 3); FBXO10 (F-box protein 10); FBXO41 (F-box protein 41); LOC106892226 (Chromosome unknown open reading frame, human C11orf91); POLDIP2 (DNA polymerase delta interacting protein 2)
The FIST C domain is a novel sensory domain, which is present in signal transduction proteins from Bacteria, Archaea and Eukarya. Chromosomal proximity of FIST-encoding genes to those coding for proteins involved in amino acid metabolism and ..., and Regulation of nodal signaling pathway: FBXO34 (F-box protein 34); LOC106884769 (Nodal modulator 1); FBXO31 (F-box protein 31); LOC106889365 (F-box only protein 22-like); FBXO22 (F-box protein 22)
